Organism: Cardamine hirsuta
Source: MapMan bin assignment (PLAZA 5.0)

Genes assigned to this bin (1):
- CARHR008420

MapMan bin: Coenzyme metabolism > chlorophyll metabolism > chlorophyll biosynthesis > magnesium-chelatase complex > component CHLD
Identifier: 7.13.1.1.1
Parent bin: Coenzyme metabolism > chlorophyll metabolism > chlorophyll biosynthesis > magnesium-chelatase complex
